One subsystem of Lelliottia_amnigena_S28_bc28_testmultiplegenomes (TheMEMOLab/SalmonMicrobialGenomeAtlas_SMGA), a genome-scale metabolic model of Lelliottia amnigena: 13 reactions and 16 genes.
The model file names no subsystems; reactions are grouped by the subsystem or pathway that their identifiers have in BiGG, VMH, KEGG or MetaCyc, so a group may be only a fragment of its pathway.

1. Pyridoxine NADP plus 4 oxidoreductase, EC 1.1.1.65
   Nicotinamide adenine dinucleotide phosphate + Pyridoxine ⇌ H+ + Nicotinamide adenine dinucleotide phosphate - reduced + Pyridoxal  (cytosol)
   Genes: Lelliottia_amnigena_S28_bc28__testmultiplegenomes.RAST.CDS.287

2. ATP pyridoxal 5 phosphotransferase, EC 2.7.1.35
   ATP + Pyridoxal → H+ + ADP + Pyridoxal 5'-phosphate  (cytosol)
   Genes: Lelliottia_amnigena_S28_bc28__testmultiplegenomes.RAST.CDS.3681 or Lelliottia_amnigena_S28_bc28__testmultiplegenomes.RAST.CDS.361 or Lelliottia_amnigena_S28_bc28__testmultiplegenomes.RAST.CDS.3682

3. pyridoxal 5 phosphate phosphohydrolase, EC 3.1.3.74
   H2O + Pyridoxal 5'-phosphate → Phosphate + Pyridoxal  (cytosol)
   Genes: (Lelliottia_amnigena_S28_bc28__testmultiplegenomes.RAST.CDS.1055 or Lelliottia_amnigena_S28_bc28__testmultiplegenomes.RAST.CDS.1054) or (Lelliottia_amnigena_S28_bc28__testmultiplegenomes.RAST.CDS.2247 or Lelliottia_amnigena_S28_bc28__testmultiplegenomes.RAST.CDS.2511) or Lelliottia_amnigena_S28_bc28__testmultiplegenomes.RAST.CDS.1324

4. D erythrose 4 phosphate NAD plus oxidoreductase, EC 1.2.1.72
   H2O + Nicotinamide adenine dinucleotide + D-Erythrose 4-phosphate → 2 H+ + Nicotinamide adenine dinucleotide - reduced + 4-Phospho-D-erythronate  (cytosol)
   Genes: Lelliottia_amnigena_S28_bc28__testmultiplegenomes.RAST.CDS.3201

5. 4 phospho D erythronate NAD plus 2 oxidoreductase, EC 1.1.1.290
   Nicotinamide adenine dinucleotide + 4-Phospho-D-erythronate ⇌ H+ + Nicotinamide adenine dinucleotide - reduced + 2-Oxo-3-hydroxy-4-phosphobutanoate  (cytosol)
   Genes: Lelliottia_amnigena_S28_bc28__testmultiplegenomes.RAST.CDS.3736

6. O Phospho 4 hydroxy L threonine 2 oxoglutarate aminotransferase, EC 2.6.1.52
   2-Oxoglutarate + O-Phospho-4-hydroxy-L-threonine ⇌ L-Glutamate + 2-Oxo-3-hydroxy-4-phosphobutanoate  (cytosol)
   Genes: Lelliottia_amnigena_S28_bc28__testmultiplegenomes.RAST.CDS.817

7. ATP pyridoxine 5 phosphotransferase, EC 2.7.1.-, 2.7.1.35
   ATP + Pyridoxine → H+ + ADP + Pyridoxine 5'-phosphate  (cytosol)
   Genes: Lelliottia_amnigena_S28_bc28__testmultiplegenomes.RAST.CDS.361 or Lelliottia_amnigena_S28_bc28__testmultiplegenomes.RAST.CDS.3682 or Lelliottia_amnigena_S28_bc28__testmultiplegenomes.RAST.CDS.3681

8. Pyridoxine 5 phosphate oxygen oxidoreductase, EC 1.4.3.5
   O2 + Pyridoxine 5'-phosphate → Hydrogen peroxide + Pyridoxal 5'-phosphate  (cytosol)
   Genes: Lelliottia_amnigena_S28_bc28__testmultiplegenomes.RAST.CDS.363

9. ATP pyridoxal 5 phosphotransferase, EC 2.7.1.35
   ATP + Pyridoxamine → H+ + ADP + Pyridoxamine 5'-phosphate  (cytosol)
   Genes: Lelliottia_amnigena_S28_bc28__testmultiplegenomes.RAST.CDS.3682 or Lelliottia_amnigena_S28_bc28__testmultiplegenomes.RAST.CDS.361 or Lelliottia_amnigena_S28_bc28__testmultiplegenomes.RAST.CDS.3681

10. Pyridoxamine 5 phosphate oxygen oxidoreductase deaminating, EC 1.4.3.5
   H2O + O2 + Pyridoxamine 5'-phosphate → Ammonium + Hydrogen peroxide + Pyridoxal 5'-phosphate  (cytosol)
   Genes: Lelliottia_amnigena_S28_bc28__testmultiplegenomes.RAST.CDS.363

11. O Phospho 4 hydroxy L threonine phospho lyase adding water, EC 4.2.3.1
   H2O + O-Phospho-4-hydroxy-L-threonine → Phosphate + 4-Hydroxy-L-threonine  (cytosol)
   Genes: Lelliottia_amnigena_S28_bc28__testmultiplegenomes.RAST.CDS.1654

12. NAD dependent threonine 4 phosphate dehydrogenase, EC 1.1.1.262
   Nicotinamide adenine dinucleotide + O-Phospho-4-hydroxy-L-threonine ⇌ H+ + Nicotinamide adenine dinucleotide - reduced + amopbut_L  (cytosol)
   Genes: Lelliottia_amnigena_S28_bc28__testmultiplegenomes.RAST.CDS.1618

13. pyridoxine 5 phosphate synthase, EC 2.6.99.2
   1-deoxy-D-xylulose 5-phosphate + 3a2opp → 2 H2O + H+ + Phosphate + Pyridoxine 5'-phosphate  (cytosol)
   Genes: Lelliottia_amnigena_S28_bc28__testmultiplegenomes.RAST.CDS.3571

Genes: Lelliottia_amnigena_S28_bc28__testmultiplegenomes.RAST.CDS.1055, Lelliottia_amnigena_S28_bc28__testmultiplegenomes.RAST.CDS.1054, Lelliottia_amnigena_S28_bc28__testmultiplegenomes.RAST.CDS.2247, Lelliottia_amnigena_S28_bc28__testmultiplegenomes.RAST.CDS.2511, Lelliottia_amnigena_S28_bc28__testmultiplegenomes.RAST.CDS.1324, Lelliottia_amnigena_S28_bc28__testmultiplegenomes.RAST.CDS.3681, Lelliottia_amnigena_S28_bc28__testmultiplegenomes.RAST.CDS.361, Lelliottia_amnigena_S28_bc28__testmultiplegenomes.RAST.CDS.3682, Lelliottia_amnigena_S28_bc28__testmultiplegenomes.RAST.CDS.363, Lelliottia_amnigena_S28_bc28__testmultiplegenomes.RAST.CDS.287, Lelliottia_amnigena_S28_bc28__testmultiplegenomes.RAST.CDS.3201, Lelliottia_amnigena_S28_bc28__testmultiplegenomes.RAST.CDS.3736, Lelliottia_amnigena_S28_bc28__testmultiplegenomes.RAST.CDS.817, Lelliottia_amnigena_S28_bc28__testmultiplegenomes.RAST.CDS.1654, Lelliottia_amnigena_S28_bc28__testmultiplegenomes.RAST.CDS.1618, Lelliottia_amnigena_S28_bc28__testmultiplegenomes.RAST.CDS.3571

Subsystem: Vitamin B6 metabolism